Butanoate metabolism - Lysinibacillus agricola
KEGG pathway lagr00650
Organism: Lysinibacillus agricola (Prokaryotes > Bacteria > Bacilli > Lysinibacillus)
Genes are placed on KEGG's reference pathway by orthology. The organism may not use every step.
Class: Metabolism > Carbohydrate metabolism

## Ketone body biosynthesis, acetyl-CoA => acetoacetate/3-hydroxybutyrate/acetone (module M00088, partly present)
(1) Acetyl-CoA <=> Acetoacetyl-CoA. 2 Acetyl-CoA <=> CoA + Acetoacetyl-CoA (R00238, EC 2.3.1.9). Catalysed by acetyl-CoA C-acetyltransferase: FJQ98_03430, FJQ98_07025.
(2) Acetoacetyl-CoA + Acetyl-CoA => (S)-3-Hydroxy-3-methylglutaryl-CoA. Reaction R01978. No gene is listed for this step.
(3) (S)-3-Hydroxy-3-methylglutaryl-CoA => Acetoacetate + Acetyl-CoA. (S)-3-Hydroxy-3-methylglutaryl-CoA <=> Acetyl-CoA + Acetoacetate (R01360, EC 4.1.3.4). Catalysed by hydroxymethylglutaryl-CoA lyase: FJQ98_02670.
(4) Acetoacetate <=> (R)-3-Hydroxybutanoate. (R)-3-Hydroxybutanoate + NAD+ <=> Acetoacetate + NADH + H+ (R01361, EC 1.1.1.30). Catalysed by 3-hydroxybutyrate dehydrogenase: FJQ98_04955.
(5) From the product of step 3: Acetoacetate => Acetone. Reaction R01366. No gene is listed for this step.

## Further reactions
* Succinate semialdehyde => Succinate. Succinate semialdehyde + NAD+ + H2O <=> Succinate + NADH + H+ (R00713, EC 1.2.1.16). Catalysed by succinate-semialdehyde dehydrogenase / glutarate-semialdehyde dehydrogenase: FJQ98_17645.
* Succinate semialdehyde => Succinate. Succinate semialdehyde + NADP+ + H2O <=> Succinate + NADPH + H+ (R00714, EC 1.2.1.16, 1.2.1.79). Catalysed by succinate-semialdehyde dehydrogenase / glutarate-semialdehyde dehydrogenase: FJQ98_17645.
* Acetoacetate <=> Acetoacetyl-CoA. Succinyl-CoA + Acetoacetate <=> Succinate + Acetoacetyl-CoA (R00410, EC 2.8.3.5). Catalysed by 3-oxoacid CoA-transferase subunit A: FJQ98_01725; 3-oxoacid CoA-transferase subunit B: FJQ98_01730.
* Propan-2-ol <=> Acetone. Propan-2-ol + NAD+ <=> Acetone + NADH + H+ (R10703, EC 1.1.1.-). Catalysed by alcohol dehydrogenase: FJQ98_02505; alcohol dehydrogenase: FJQ98_10730.
* Succinate <=> Fumarate. Quinone + Succinate <=> Hydroquinone + Fumarate (R02164, EC 1.3.5.1). Catalysed by succinate dehydrogenase flavoprotein subunit: sdhA (FJQ98_21255); succinate dehydrogenase iron-sulfur subunit: sdhB (FJQ98_21250); succinate dehydrogenase cytochrome b subunit: FJQ98_21260.
* (R)-Malate <=> Pyruvate. (R)-Malate + NAD+ <=> Pyruvate + CO2 + NADH + H+ (R00215, EC 1.1.1.83). Catalysed by tartrate dehydrogenase/decarboxylase / D-malate dehydrogenase: FJQ98_05425, FJQ98_09645.
* Pyruvate => (S)-2-Acetolactate. (S)-2-Acetolactate + CO2 <=> 2 Pyruvate (R00226, EC 2.2.1.6). Catalysed by acetolactate synthase I/II/III large subunit: FJQ98_13550, FJQ98_15180, ilvB (FJQ98_17055); acetolactate synthase I/III small subunit: ilvN (FJQ98_17050).
* (R)-Acetoin <=> (R,R)-Butane-2,3-diol. (R,R)-Butane-2,3-diol + NAD+ <=> (R)-Acetoin + NADH + H+ (R02946, EC 1.1.1.4). Catalysed by (R,R)-butanediol dehydrogenase / meso-butanediol dehydrogenase / diacetyl reductase: FJQ98_10250, FJQ98_19030.
* Diacetyl => (R)-Acetoin. (R)-Acetoin + NAD+ <=> Diacetyl + NADH + H+ (R02855, EC 1.1.1.303). Catalysed by (R,R)-butanediol dehydrogenase / meso-butanediol dehydrogenase / diacetyl reductase: FJQ98_10250, FJQ98_19030.
* Pyruvate => Acetyl-CoA. 2 Reduced ferredoxin + Acetyl-CoA + CO2 + 2 H+ <=> 2 Oxidized ferredoxin + Pyruvate + CoA (R01196, EC 1.2.7.11). Catalysed by 2-oxoglutarate/2-oxoacid ferredoxin oxidoreductase subunit alpha: FJQ98_06565; 2-oxoglutarate/2-oxoacid ferredoxin oxidoreductase subunit beta: FJQ98_06570.
* Butanal => Butanoyl-CoA. Butanal + CoA + NAD+ <=> Butanoyl-CoA + NADH + H+ (R01172, EC 1.2.1.10). Catalysed by acetaldehyde dehydrogenase (acetylating): FJQ98_09110.
* Butanoyl-CoA => Crotonoyl-CoA. Butanoyl-CoA + FAD <=> FADH2 + Crotonoyl-CoA (R01175, EC 1.3.8.1). Catalysed by butyryl-CoA dehydrogenase: FJQ98_03445.
* Crotonoyl-CoA <=> (S)-3-Hydroxybutanoyl-CoA. (S)-3-Hydroxybutanoyl-CoA <=> Crotonoyl-CoA + H2O (R03026, EC 4.2.1.150). Catalysed by short-chain-enoyl-CoA hydratase: FJQ98_02675.
* (S)-3-Hydroxybutanoyl-CoA <=> Acetoacetyl-CoA. (S)-3-Hydroxybutanoyl-CoA + NADP+ <=> Acetoacetyl-CoA + NADPH + H+ (R01976, EC 1.1.1.157). Catalysed by 3-hydroxybutyryl-CoA dehydrogenase: FJQ98_03435.
* (R)-3-Hydroxybutanoyl-CoA <=> Crotonoyl-CoA. (R)-3-Hydroxybutanoyl-CoA <=> Crotonoyl-CoA + H2O (R03027, EC 4.2.1.55). Catalysed by 3-hydroxybutyryl-CoA dehydratase: FJQ98_21580.
* Succinyl-CoA <=> Succinate. Succinyl-CoA + Acetate <=> Acetyl-CoA + Succinate (R10343, EC 2.8.3.18). Catalysed by succinyl-CoA:acetate CoA-transferase: FJQ98_02105, FJQ98_23855.
* meso-2,3-Butanediol <=> (S)-Acetoin. meso-2,3-Butanediol + NAD+ <=> (S)-Acetoin + NADH + H+ (R10504, EC 1.1.1.-). Catalysed by (R,R)-butanediol dehydrogenase / meso-butanediol dehydrogenase / diacetyl reductase: FJQ98_10250, FJQ98_19030.
